Polyketide sugar unit biosynthesis - Lutimonas zeaxanthinifaciens
KEGG pathway luy00523
Organism: Lutimonas zeaxanthinifaciens (Prokaryotes > Bacteria > Bacteroidota > Lutimonas)
Projected from a reference pathway through KEGG orthologs, so not all of it need apply to this organism.
Class: Metabolism > Metabolism of terpenoids and polyketides

dTDP-L-Rha biosynthesis, Glc-1P => dTDP-L-Rha (module M00793, complete in this genome)
1. D-Glucose 1-phosphate => dTDP-glucose. dTTP + D-Glucose 1-phosphate <=> Diphosphate + dTDP-glucose (R02328, EC 2.7.7.24). Catalysed by glucose-1-phosphate thymidylyltransferase: rfbA (QZH61_01310), QZH61_15470.
2. dTDP-glucose => dTDP-4-oxo-6-deoxy-D-glucose. dTDP-glucose <=> dTDP-4-oxo-6-deoxy-D-glucose + H2O (R06513, EC 4.2.1.46). Catalysed by dTDP-glucose 4,6-dehydratase: rfbB (QZH61_00710).
3. dTDP-4-oxo-6-deoxy-D-glucose <=> dTDP-4-dehydro-beta-L-rhamnose (R06514, EC 5.1.3.13). Catalysed by dTDP-4-dehydrorhamnose 3,5-epimerase: rfbC (QZH61_06865), rfbC (QZH61_09415).
4. dTDP-4-dehydro-beta-L-rhamnose => dTDP-L-rhamnose. dTDP-L-rhamnose + NADP+ <=> dTDP-4-dehydro-beta-L-rhamnose + NADPH + H+ (R02777, EC 1.1.1.133). Catalysed by dTDP-4-dehydrorhamnose reductase: rfbD (QZH61_06870), QZH61_10810.

Compounds on the reference map, across all species
D-Glucose 1-phosphate; dTDP-4-dehydro-beta-L-rhamnose; dTDP-glucose; dTDP-6-deoxy-beta-L-talose; dTDP-L-rhamnose; dTDP-4-amino-4,6-dideoxy-D-glucose; dTDP-D-glucuronate; dTDP-3,4-dioxo-2,6-dideoxy-D-glucose; dTDP-D-fucose; dTDP-4-dimethylamino-4,6-dideoxy-5-C-methyl-D-allose; dTDP-4-oxo-5-C-methyl-L-rhamnose; dTDP-4-amino-4,6-dideoxy-5-C-methyl-D-allose; dTDP-4-oxo-6-deoxy-D-glucose; dTDP-3-oxo-6-deoxy-D-glucose; dTDP-3-oxo-4,6-dideoxy-D-glucose; dTDP-3-amino-3,4,6-trideoxy-D-glucose; dTDP-D-desosamine; dTDP-6-deoxy-D-allose; dTDP-3-methyl-4-oxo-2,6-dideoxy-L-allose; dTDP-L-mycarose; Maltol; dTDP-L-megosamine; dTDP-L-olivose; dTDP-L-oleandrose; dTDP-4-oxo-2,6-dideoxy-D-glucose; dTDP-3-amino-3,6-dideoxy-D-glucose; dTDP-4-oxo-6-deoxy-D-allose; dTDP-4-oxo-2,6-dideoxy-L-mannose; dTDP-4-oxo-2,6-dideoxy-D-allose; dTDP-D-mycaminose; dTDP-3-amino-2,3,6-trideoxy-4-keto-D-glucose; dTDP-5-dimethyl-L-lyxose; dTDP-3-oxo-2,6-dideoxy-D-glucose; dTDP-2,6-dideoxy-D-kanosamine; dTDP-D-angolosamine; dTDP-4-oxo-2,3,6-trideoxy-D-glucose; dTDP-4-amino-2,3,4,6-tetradeoxy-D-glucose; dTDP-D-forosamine; dTDP-3-methyl-4-oxo-2,6-dideoxy-D-glucose; dTDP-3-amino-3,6-dideoxy-alpha-D-galactopyranose; dTDP-3-dimethylamino-3,6-dideoxy-alpha-D-galactopyranose; dTDP-3-dehydro-6-deoxy-alpha-D-galactopyranose; dTDP-3-acetamido-3,6-dideoxy-alpha-D-galactopyranose; dTDP-alpha-D-fucofuranose; dTDP-3-O-methyl-4-oxo-2,6-dideoxy-L-mannose; dTDP-3-N,N-dimethylamino-2,3,6-trideoxy-4-keto-D-glucose; dTDP-3-N,N-dimethylamino-4-oxo-2,3,6-trideoxy-L-allose; dTDP-4-hydroxyamino-4,6-dideoxy-alpha-D-glucose; dTDP-4-deoxy-4-thio-alpha-D-digitoxose; dTDP-3-O-methyl-beta-L-rhamnose; dTDP-4-oxo-alpha-D-xylose; dTDP-4-oxo-2-deoxy-alpha-D-pentos-2-ene; dTDP-4-oxo-2-deoxy-beta-L-xylose; dTDP-4-amino-2,4-dideoxy-beta-L-xylose; dTDP-4-methylamino-2,4-dideoxy-beta-L-xylose; dTDP-4-ethylamino-3-O-methyl-2,4-dideoxy-L-threo-pentopyranose; dTDP-3-methyl-4-oxo-alpha-D-ribopyranose; dTDP-madurosamine

Modules complete in this genome
  dTDP-L-Rha biosynthesis, Glc-1P => dTDP-L-Rha (M00793)

Related pathways
  Novobiocin biosynthesis; Amino sugar and nucleotide sugar metabolism; Streptomycin biosynthesis
